L-leucine biosynthesis in Paenibacillus albiflavus

Class: Amino-acid biosynthesis. Proteins placed by automatic annotation (unreviewed entries).

Sub-pathway: L-leucine from 3-methyl-2-oxobutanoate
Step 1 of 4: 2-isopropylmalate synthase (EC 2.3.3.13). Genes: leuA (E0485_19510, A0A4R4E9W4), leuA (E0485_17860, A0A4R4EBP4)
  3-methyl-2-oxobutanoate + acetyl-CoA + H2O = (2S)-2-isopropylmalate + CoA + H(+) [RHEA:21524]
Step 2 of 4: 3-isopropylmalate dehydratase (EC 4.2.1.33). Genes: leuD (E0485_02440, A0A4R4ELL3), leuC (E0485_02445, A0A4R4ERI3)
  (2R,3S)-3-isopropylmalate = (2S)-2-isopropylmalate [RHEA:32287]
Step 3 of 4: 3-isopropylmalate dehydrogenase (EC 1.1.1.85). Genes: leuB (E0485_19495, A0A4R4E4V9)
  (2R,3S)-3-isopropylmalate + NAD(+) = 4-methyl-2-oxopentanoate + CO2 + NADH [RHEA:32271]
Step 4 of 4: branched-chain-amino-acid transaminase (EC 2.6.1.42). Genes: ilvE (E0485_18430, A0A4R4E7M9)
  L-isoleucine + 2-oxoglutarate = (S)-3-methyl-2-oxopentanoate + L-glutamate [RHEA:24801]
  L-leucine + 2-oxoglutarate = 4-methyl-2-oxopentanoate + L-glutamate [RHEA:18321]
  L-valine + 2-oxoglutarate = 3-methyl-2-oxobutanoate + L-glutamate [RHEA:24813]
